One subsystem of AGORA2 Alcaligenes faecalis NBIB 017, a genome-scale metabolic model of Alcaligenes faecalis NBIB 017, version 2.01: 3 reactions and 2 genes.

- Water + 1D-myo-inositol 1-phosphate(2-) → myo-inositol + hydrogenphosphate in the cytosol. Myo-Inositol 1-Phosphatase (EC 3.1.3.25), encoded by Alcaligenes_faecalis_NBIB_017__.RAST.CDS.1401 or Alcaligenes_faecalis_NBIB_017__.RAST.CDS.1237. Rhea 27673; KEGG R01185; MetaNetX MNXR101570.
- Water + 1D-myo-inositol 3-phosphate(2-) → myo-inositol + hydrogenphosphate in the cytosol. Myo-Inositol 3-Phosphatase (EC 3.1.3.25), encoded by Alcaligenes_faecalis_NBIB_017__.RAST.CDS.1237 or Alcaligenes_faecalis_NBIB_017__.RAST.CDS.1401. Rhea 30742; KEGG R01187; MetaNetX MNXR101574.
- Water + 1D-myo-inositol 4-phosphate(2-) → myo-inositol + hydrogenphosphate in the cytosol. Myo-Inositol 4-Phosphatase (EC 3.1.3.25), encoded by Alcaligenes_faecalis_NBIB_017__.RAST.CDS.1237 or Alcaligenes_faecalis_NBIB_017__.RAST.CDS.1401. Rhea 30738; KEGG R01186; MetaNetX MNXR101579.

Subsystem: Inositol phosphate metabolism